Pathway: ketone bodies biosynthetic pathway
Species: Ictidomys tridecemlineatus
Database: Rat Genome Database Pathway Ontology annotations
Description: Those metabolic reactions involved in the synthesis of acetoacetate and beta-hydroxybutyrate, also known as ketone bodies, although only acetoacetate is a ketone. Generally, the acetyl-CoA derived from fatty acid oxidation enters the citrate cycle. In the liver, a substantial fraction of acetyl-CoA is converted to ketone bodies which are then released into the bloodstream to supply peripheral tissues.
Identifier: PW:0000776
Parent terms: is a ketone bodies metabolic pathway
Evidence codes: ISO sequence orthology

Genes annotated directly (2):
- Hmgcs1 (3-hydroxy-3-methylglutaryl-CoA synthase 1): ISO PMID:9893938
- Hmgcs2 (3-hydroxy-3-methylglutaryl-CoA synthase 2): ISO PMID:9893938
